A0A8I6AHX5
Organism: Rattus norvegicus (translated from human by orthology)
Evidence: text mining, prediction, high-throughput screens or automatic expansion of pathway diagrams; not curated as such by hand
Identifier: A0A8I6AHX5

Text-mined or predicted regulation:
1. Csnk1e acts on A0A8I6AHX5 [NetworKIN; PMID 17570479]
2. Transcription factors without a cited paper, each regulates transcription of A0A8I6AHX5: A0A8I5ZMQ8, Esr1, Fos, Foxa1, Gata3, Hnf4a [PAZAR, DoRothEA confidence D]; E2f6 [ENCODE-proximal]